Ascorbate and aldarate metabolism in Flavonifractor plautii YL31
Subsystem of AGORA2 Flavonifractor plautii YL31, a genome-scale metabolic model of Flavonifractor plautii YL31, version 2.01. It holds 3 reactions and 2 genes.

1. galactarate dehydratase, EC 4.2.1.42
   D-Galactarate -> 5-Dehydro-4-deoxy-D-glucarate + H2O  (cytosol)
   Genes: Flavonifractor_plautii_YL31__.RAST.CDS.3381

2. glucarate dehydratase, EC 4.2.1.40
   D-glucarate(2-) -> 5-Dehydro-4-deoxy-D-glucarate + H2O  (cytosol)
   Genes: Flavonifractor_plautii_YL31__.RAST.CDS.3373

3. D-glucarate hydro-lyase, EC 4.2.1.40
   D-glucarate(2-) -> 2-Dehydro-3-deoxy-D-glucarate + H2O  (cytosol)
   Genes: Flavonifractor_plautii_YL31__.RAST.CDS.3373

Genes: Flavonifractor_plautii_YL31__.RAST.CDS.3381, Flavonifractor_plautii_YL31__.RAST.CDS.3373